Prephenate biosynthesis in Syntrophomonas zehnderi OL-4

Class: Metabolic intermediate biosynthesis. Proteins placed by automatic annotation (unreviewed entries).

Sub-pathway: prephenate from chorismate
Step 1 of 1: chorismate mutase (EC 5.4.99.5). Genes: 2233 (A0A0E4C9B5)
  chorismate = prephenate [RHEA:13897]
